Organism: Utricularia gibba
Source: MapMan bin assignment (PLAZA 5.0)

Genes assigned to this bin (2):
- unitig_22.g5957
- unitig_0.g327

MapMan bin: Protein modification > glycosylation > N-linked glycosylation > oligosaccharyl transferase (OST) complex > component OST1
Identifier: 18.1.1.5.1
Parent bin: Protein modification > glycosylation > N-linked glycosylation > oligosaccharyl transferase (OST) complex
